L-proline biosynthesis in Actinobacillus succinogenes 130Z

Class: Amino-acid biosynthesis. Proteins placed by automatic annotation (unreviewed entries).

Sub-pathway: L-glutamate 5-semialdehyde from L-glutamate
Step 1 of 2: glutamate 5-kinase (EC 2.7.2.11). Genes: proB (Asuc_0717, A6VM93)
  L-glutamate + ATP = L-glutamyl 5-phosphate + ADP [RHEA:14877]

Sub-pathway: L-proline from L-glutamate 5-semialdehyde
Step 1 of 1: pyrroline-5-carboxylate reductase (EC 1.5.1.2). Genes: proC (Asuc_1764, A6VQ69)
  L-proline + NAD(+) = (S)-1-pyrroline-5-carboxylate + NADH + 2 H(+) [RHEA:14105]
  L-proline + NADP(+) = (S)-1-pyrroline-5-carboxylate + NADPH + 2 H(+) [RHEA:14109]
